Organism: Triticum dicoccoides

Inferred computationally, by protein orthology, from the curated rice pathway; names of forms and residue numbers follow that pathway's proteins.

Steps (the source gives no order):

(1) Methylglyoxal formation from amino acetone
Reaction: aminoacetone [cytosol] + H2O + O2 [cytosol] => NH3 [cytosol] + H2O2 [cytosol] + MGXL [cytosol]
Enzyme or catalyst: Homologues of Amine oxidase [cytosol], primary methylamine oxidase activity (EC 1.4.3.21)
Where:
  MGXL = methylglyoxal
  Homologues of Amine oxidase = any of TRIDC4AG002880, TRIDC4BG048750

(2) Threonine to glycine formation
Reaction: L-Thr => Gly + CH3CHO
Takes place in: cytosol
Enzyme or catalyst: Homologues of Threonine aldolase, L-allo-threonine aldolase activity (EC 4.1.2.49)
Where:
  L-Thr = L-threonine zwitterion
  Gly = glycine zwitterion
  CH3CHO = acetaldehyde
  Homologues of Threonine aldolase = any of LOC119365316, TRIDC4BG059020, LOC119365006, LOC119294206, TRIDC5AG074230, TRIDC5AG074090, LOC119355862, TRIDC2AG059970

Participating genes (10): LOC119294206, LOC119355862, LOC119365006, LOC119365316, TRIDC2AG059970, TRIDC4AG002880, TRIDC4BG048750, TRIDC4BG059020, TRIDC5AG074090, TRIDC5AG074230

Name of the pathway: Threonine degradation
Plant Reactome R-TDI-1119271; GO: L-threonine catabolic process (GO:0006567)

Parent pathway: Amino acid catabolism